Enterobacter sp. ECC-175

Carbohydrate-active enzymes of this genome, by CAZy family (locus or protein name [GenBank protein]).
Taxonomy ID: 3116479
Lineage: cellular organisms; Bacteria; Pseudomonadati; Pseudomonadota; Gammaproteobacteria; Enterobacterales; Enterobacteriaceae; Enterobacter; unclassified Enterobacter
Glycoside Hydrolases (GH) in 59 proteins; GlycosylTransferases (GT) in 46 proteins; Carbohydrate Esterases (CE) in 5 proteins; Auxiliary Activitys (AA) in 2 proteins; Carbohydrate-Binding Modules (CBM) in 14 proteins

GH1
  V1599_19665 [XJD71385.1]
  V1599_20330 [XJD71509.1]
  V1599_09535 [XJD73544.1]
  V1599_18490 [XJD71176.1]
GH2
  V1599_07795 [XJD73222.1]
GH3
  V1599_11055 (NagZ) [XJD73834.1]
  V1599_17175 (BglX) [XJD70932.1]
GH4
  V1599_11485 [XJD69872.1]
  V1599_02445 [XJD72216.1]
GH8
  V1599_03980 (BcsZ) [XJD73803.1]
GH13
  V1599_05450 (TreC) [XJD72776.1]
  V1599_13655 (TreY) [XJD70273.1]
  V1599_16045 (AmyA) [XJD70718.1]
  V1599_14450 [XJD70423.1]
  V1599_03565 [XJD72431.1]
GH18
  V1599_11325 [XJD69842.1]
GH18+CBM5+CBM5
  V1599_09910 [XJD73616.1]
GH19
  V1599_12320 [XJD70024.1]
  V1599_20890 [XJD71612.1]
GH19+CBM73
  V1599_09920 [XJD73618.1]
GH20
  V1599_05470 [XJD72779.1]
GH23
  V1599_09915 (IagB) [XJD73617.1]
  V1599_15275 (EmtA) [XJD70574.1]
  V1599_06065 (SltY) [XJD72890.1]
  V1599_18785 (MltF) [XJD71231.1]
  V1599_20675 (MltC) [XJD71573.1]
GH23+CBM50+CBM50
  V1599_07075 (MltD) [XJD73082.1]
GH24
  V1599_04255 [XJD72551.1]
  V1599_14300 [XJD70394.1]
  V1599_01540 (fragment) [XJD72060.1]
GH31
  V1599_09560 [XJD73549.1]
  V1599_02245 (YicI) [XJD72178.1]
  V1599_02840 [XJD72290.1]
GH32
  V1599_02095 [XJD72157.1]
GH36
  V1599_21725 [XJD71766.1]
GH37
  V1599_01700 [XJD72091.1]
  V1599_15255 [XJD70570.1]
GH38
  V1599_09075 (MngB) [XJD73458.1]
GH43
  V1599_06600 [XJD72994.1]
GH65
  V1599_14415 [XJD70417.1]
GH73
  V1599_16300 (FlgJ) [XJD70768.1]
  V1599_10920 (FlgJ) [XJD69766.1]
GH77
  V1599_01310 (MalQ) [XJD72015.1]
GH88
  V1599_21180 [XJD71664.1]
GH102
  V1599_20040 (MltA) [XJD71457.1]
GH103
  V1599_19615 (MltB) [XJD71376.1]
GH105
  V1599_15705 [XJD70656.1]
GH154
  V1599_21190 [XJD71666.1]
GH186
  V1599_13250 [XJD70201.1]
  V1599_10765 (MdoG) [XJD73777.1]
GHnc
  V1599_03570 [XJD72432.1]
  V1599_15175 [XJD70556.1]
  V1599_02420 [XJD72211.1]
GT2
  V1599_21035 (PgaC) [XJD71635.1]
  V1599_16875 (WcaA) [XJD70874.1]
  V1599_16855 (WcaE) [XJD70870.1]
  V1599_16735 [XJD70846.1]
  V1599_03970 (BcsA) [XJD72496.1]
  V1599_03355 [XJD72390.1]
  V1599_07290 [XJD73123.1]
  V1599_03370 [XJD72393.1]
  V1599_10770 (MdoH) [XJD73778.1]
  V1599_01610 (ArnC) [XJD73788.1]
GT2+GTnc
  V1599_04390 [XJD72577.1]
GT4
  V1599_16800 (WcaL) [XJD70859.1]
  V1599_03405 [XJD72400.1]
  V1599_03375 [XJD72394.1]
  V1599_16830 (WcaI) [XJD70865.1]
  V1599_03395 [XJD72398.1]
  V1599_03380 [XJD72395.1]
GT5
  V1599_01350 (GlgA) [XJD72023.1]
GT9
  V1599_03385 (RfaQ) [XJD72396.1]
  V1599_03415 (RfaF) [XJD72402.1]
  V1599_03365 [XJD72392.1]
  V1599_03410 (RfaC) [XJD72401.1]
GT19
  V1599_06925 (LpxB) [XJD73058.1]
GT20
  V1599_15845 (OtsA) [XJD70683.1]
GT26
  V1599_01995 (WecG) [XJD72137.1]
GT28
  V1599_06500 (MurG) [XJD72974.1]
  V1599_13565 [XJD70259.1]
GT30
  V1599_03360 (WaaA) [XJD72391.1]
GT35
  V1599_01345 (GlgP) [XJD72022.1]
  V1599_01315 (MalP) [XJD72016.1]
GT51
  V1599_18650 (PbpC) [XJD71205.1]
  V1599_00305 (MtgA) [XJD71827.1]
  V1599_01210 (MrcA) [XJD71995.1]
  V1599_06770 (MrcB) [XJD73027.1]
GT56
  V1599_02005 [XJD72139.1]
GT80
  V1599_04860 [XJD72663.1]
GT83
  V1599_01595 (ArnT) [XJD72071.1]
GT100
  V1599_16760 [XJD70851.1]
GT119
  V1599_06495 (FtsW) [XJD72973.1]
  V1599_08730 (MrdB) [XJD73398.1]
GT120
  V1599_02000 (WzyE) [XJD72138.1]
GT121
  V1599_03400 [XJD72399.1]
GTnc
  V1599_04400 [XJD72579.1]
  V1599_16865 (WcaC) [XJD70872.1]
  V1599_16745 [XJD70848.1]
CE4+GH153
  V1599_21030 (PgaB) [XJD71634.1]
CE8
  V1599_09255 [XJD73488.1]
CE9
  V1599_21700 (NagA) [XJD71761.1]
  V1599_08880 (NagA) [XJD73420.1]
CE11
  V1599_06530 (LpxC) [XJD72980.1]
AA10+CBM73
  V1599_05480 (GbpA) [XJD72781.1]
  V1599_05475 (GbpA) [XJD72780.1]
CBM34+GH13
  V1599_07480 (MalZ) [XJD73161.1]
CBM48+GH13
  V1599_13650 (GlgX) [XJD70272.1]
  V1599_01360 (GlgX) [XJD72025.1]
  V1599_13660 (TreZ) [XJD70274.1]
  V1599_01365 (GlgB) [XJD72026.1]
CBM50
  V1599_20260 (ActS) [XJD71496.1]
  V1599_15615 (MepM) [XJD70638.1]
  V1599_19800 (NlpD) [XJD73901.1]
  V1599_21175 (LysM) [XJD71663.1]